Ergothioneine biosynthesis in Streptomyces triticirhizae

Class: Amino-acid biosynthesis. Proteins placed by automatic annotation (unreviewed entries).

Member: glutamate--cysteine ligase (EC 6.3.2.2). Genes: egtA (EBN88_07295, A0A3M2M4Q4)
  L-cysteine + L-glutamate + ATP = gamma-L-glutamyl-L-cysteine + ADP + phosphate + H(+) [RHEA:13285]
Member: gamma-glutamyl hercynylcysteine S-oxide synthase (EC 1.14.99.50). Genes: egtB (EBN88_07300, A0A3M2M1L0)
  gamma-L-glutamyl-L-cysteine + hercynine + O2 = gamma-L-glutamyl-hercynylcysteine S-oxide + H2O [RHEA:42672]
Member: gamma-glutamyl hercynylcysteine S-oxide hydrolase (EC 3.5.1.118). Genes: egtC (EBN88_07305, A0A3M2M1D3)
  gamma-L-glutamyl-hercynylcysteine S-oxide + H2O = S-(hercyn-2-yl)-L-cysteine S-oxide + L-glutamate [RHEA:42684]
